Organism: Alloalcanivorax dieselolei B5, genome GCF_000300005.1 (Gammaproteobacteria); 14 of 25 orthologous groups of one pathway present.

- TssA, Type VI secretion system cap component TssA/VasJ/EvfE, contains ImpA_N domain (COG3515): B5T_RS10780 (WP_014994533.1, 347 aa)
- TssB, Type VI secretion system sheath component TssB/VipA/Hcp2 (COG3516): B5T_RS10805 (WP_014994538.1, 171 aa)
- TssC, Type VI secretion system sheath component TssC/VipB (COG3517): B5T_RS10810 (WP_014994539.1, 496 aa)
- TssD, Type VI secretion system tube protein TssD/Hcp (COG3157): B5T_RS10815 (WP_014994540.1, 163 aa)
- TssE, Type VI secretion system baseplate component TssE (COG3518): B5T_RS10820 (WP_199466693.1, 167 aa)
- TssF, Type VI secretion system baseplate component TssF/VasA (COG3519): B5T_RS10825 (WP_014994542.1, 611 aa)
- TssG, Type VI secretion system baseplate component TssG (COG3520): B5T_RS10830 (WP_014994543.1, 364 aa)
- TssI, Type VI secretion system spike component VgrG/TssI (COG3501): B5T_RS10325 (WP_014994446.1, 945 aa), B5T_RS10845 (WP_014994546.1, 988 aa), B5T_RS12700 (WP_041717012.1, 712 aa), B5T_RS17800 (WP_014995931.1, 986 aa), B5T_RS23490 (WP_014993033.1, 1774 aa)
- TssJ, Type VI secretion system outer membrane lipoprotein TssJ/VasD/EvfM/SciN (COG3521): B5T_RS10795 (WP_041717501.1, 183 aa)
- TssK, Type VI secretion system baseplate component TssK/ImpJ/VasE (COG3522): B5T_RS10790 (WP_041716981.1, 442 aa)
- TssL, Type VI secretion system membrane component TssL/VasF/DotU (COG3455): B5T_RS10785 (WP_014994534.1, 263 aa)
- TssM, Type VI secretion system membrane component TssM/ImcF/VasK (COG3523): B5T_RS10765 (WP_014994530.1, 1250 aa)
- PAAR, Type VI secretion system tip component, contains N-terminal Pro-Ala-Ala-Arg (PAAR) domain (COG4104): B5T_RS22290 (WP_014994527.1, 430 aa)
- TagF, Type VI secretion system regulator TagF/ImpM/SciT (COG3913): B5T_RS10770 (WP_014994531.1, 332 aa)
Not found in this genome: TssN (COG6047), TssO (COG6048), Fha1 (COG3456), TagJ (COG4455), TagO (COG6040), Tai4 (COG6045), Tsi6 (COG6042), Tsi6 (COG6043), TsiV (COG6046), Tae4 (COG6044), VasL (COG6041)

Pathway or system: Type VI secretion system.
